Carbohydrate-active enzymes of one genome, by CAZy family (locus or protein name [GenBank protein]).
Glycoside Hydrolases (GH) in 34 proteins; GlycosylTransferases (GT) in 33 proteins; Carbohydrate Esterases (CE) in 4 proteins; Carbohydrate-Binding Modules (CBM) in 15 proteins

GH2
  LDH93_08130 [UBZ03898.1]
  LDH93_03380 [UBZ03679.1]
GH3
  LDH93_01605 [UBZ03372.1]
  LDH93_04230 [UBZ02378.1]
GH13
  LDH93_00545 (GtfA) [UBZ03199.1]
  LDH93_00880 (fragment) [UBZ03255.1]
  LDH93_01365 [UBZ03335.1]
  LDH93_01460 [UBZ03348.1]
  LDH93_02060 [UBZ03816.1]
  LDH93_01540 [UBZ03362.1]
  LDH93_04530 [UBZ02432.1]
GH13+CBM25
  LDH93_00890 (fragment) [UBZ03798.1]
  LDH93_02220 [UBZ03474.1]
GH13+CBM26+CBM25
  LDH93_02210 [UBZ03472.1]
GH13+CBM41+CBM41+CBM48+GH13
  LDH93_04645 (PulA) [UBZ02454.1]
GH13+CBM74+CBM25
  LDH93_02215 [UBZ03473.1]
GH25
  LDH93_01790 [UBZ03403.1]
GH30
  LDH93_06480 [UBZ02782.1]
GH32
  LDH93_03135 [UBZ03639.1]
GH36
  LDH93_01330 [UBZ03331.1]
  LDH93_00445 (fragment) [UBZ03183.1]
  LDH93_01360 [UBZ03334.1]
  LDH93_01690 [UBZ03901.1]
GH43
  LDH93_06840 [UBZ02845.1]
GH43+CBM91
  LDH93_06795 [UBZ02836.1]
  LDH93_06810 [UBZ02839.1]
GH77
  LDH93_01535 (MalQ) [UBZ03807.1]
  LDH93_07530 (MalQ) [UBZ02971.1]
GH94
  LDH93_00440 (fragment) [UBZ03182.1]
GHnc
  LDH93_02455 [UBZ03520.1]
GT2
  LDH93_01795 [UBZ03404.1]
  LDH93_01810 [UBZ03812.1]
  LDH93_02385 [UBZ03506.1]
  LDH93_06940 [UBZ02864.1]
  LDH93_01760 [UBZ03398.1]
  LDH93_02395 [UBZ03508.1]
  LDH93_02295 [UBZ03489.1]
  LDH93_01740 [UBZ03395.1]
  LDH93_02410 [UBZ03511.1]
  LDH93_06930 [UBZ02862.1]
  LDH93_01805 [UBZ03406.1]
  LDH93_02225 [UBZ03475.1]
  LDH93_02425 [UBZ03514.1]
  LDH93_02400 [UBZ03509.1]
  LDH93_02245 [UBZ03479.1]
  LDH93_02530 [UBZ03534.1]
GT4
  LDH93_02420 [UBZ03513.1]
  LDH93_03840 [UBZ03764.1]
  LDH93_02265 [UBZ03483.1]
  LDH93_05180 [UBZ02545.1]
  LDH93_02270 [UBZ03484.1]
  LDH93_06270 [UBZ02745.1]
GT28
  LDH93_03360 (MurG) [UBZ03676.1]
GT35
  LDH93_00775 [UBZ03236.1]
GT39
  LDH93_01655 [UBZ03380.1]
GT51
  LDH93_00145 [UBZ03129.1]
  LDH93_02515 [UBZ03531.1]
GT111
  LDH93_02390 [UBZ03507.1]
GT119
  LDH93_03355 [UBZ03835.1]
  LDH93_00715 [UBZ03795.1]
GT122
  LDH93_02250 [UBZ03480.1]
GTnc
  LDH93_02405 [UBZ03510.1]
  LDH93_04330 [UBZ02396.1]
CE4
  LDH93_00390 [UBZ03175.1]
  LDH93_00580 [UBZ03792.1]
CE20
  LDH93_06805 [UBZ02838.1]
CEnc
  LDH93_07005 [UBZ02874.1]
CBM48+GH13
  LDH93_07505 (GlgX) [UBZ02966.1]
  LDH93_01560 (PulA) [UBZ03365.1]
  LDH93_04460 (GlgX) [UBZ02419.1]
  LDH93_04365 (GlgB) [UBZ02402.1]
CBM50
  LDH93_03295 [UBZ03665.1]

Together, these records describe Bifidobacterium pseudolongum 46-D-2.